MapMan bin: Multi-process regulation > RAM (Regulation of Ace2 and Morphogenesis) signalling > scaffold component (FRY)
Species: Solanum lycopersicum
Database: MapMan bin assignment (MapMan store resource 539)
Identifier: 27.12.5
Parent bin: Multi-process regulation > RAM (Regulation of Ace2 and Morphogenesis) signalling

Genes assigned to this bin (2):
- Solyc03g046450
- Solyc02g089370
